phaeogem Fistulifera solaris: mevalonate pathway III (archaea)
Organism: Fistulifera solaris
4 reactions and 13 genes.

reaction | equation | compartment | EC | gene rule | PMID
hydroxymethylglutaryl-CoA reductase (NADPH) | 2 NADP+ + CoA + (R)-mevalonate <-> 2 H+ + 2 NADPH + (S)-3-hydroxy-3-methylglutaryl-CoA | cytosol | - | FisN_7Hh284 and FisN_7Lh284 | -
hydroxymethylglutaryl-CoA synthase | acetoacetyl-CoA + H2O + acetyl-CoA <-> H+ + CoA + (S)-3-hydroxy-3-methylglutaryl-CoA | cytosol | - | FisN_16Hu006 | -
acetyl-CoA acyltransferase 2 | 2 acetyl-CoA <-> acetoacetyl-CoA + CoA | cytosol | - | (FisN_20Hh178 and FisN_20Lh178) or (FisN_26Hh168 and FisN_26Lh168) or (FisN_21Hh275 and FisN_21Lh275) or (FisN_10Hh167 and FisN_10Lh167) | -
Isopentenyl-diphosphate delta3-delta2-isomerase | 3-methylbut-3-en-1-yl diphosphate <-> prenyl diphosphate | cytosol | - | FisN_21Lh247 and FisN_21Hh247 | -